Organism: Cajanus cajan

Inferred computationally, by protein orthology, from the curated rice pathway; names of forms and residue numbers follow that pathway's proteins.

Steps, following the curated links (steps without a link are placed after those that make their inputs):

Reaction 1: Fungal recognition by LYP6 step 3: activation of Rac1
Equation: GTP [cytosol] + Rac1GTPase:GDP [plasma membrane] -> GDP [cytosol] + Rac1GTPase:GTP [plasma membrane]
Enzyme or catalyst: chitin:LYP6:phospho-CERK1:RacGEF1 [plasma membrane], guanyl-nucleotide exchange factor activity
Where:
  Rac1GTPase:GDP = complex of RAC1 (C.cajan_12880), GDP
  Rac1GTPase:GTP = complex of RAC1 (C.cajan_12880)
  chitin:LYP6:phospho-CERK1:RacGEF1 = complex of chitin:LYP6, Homologues of phosphorylated-CERK1, Ghost homologue of RacGEF1
  chitin:LYP6 = complex of Ghost homologue of LYP6, chitin (from fungal pathogen)
  chitin (from fungal pathogen) = complex of GlcNAc
  GlcNAc = aldehydo-N-acetyl-D-glucosamine
  Homologues of phosphorylated-CERK1 = any of phospho-phosphorylated-CERK1 (C.cajan_15801), phospho-phosphorylated-CERK1 (C.cajan_16785), phospho-phosphorylated-CERK1 (C.cajan_09999), phospho-phosphorylated-CERK1 (C.cajan_10024)
  phospho-phosphorylated-CERK1 (C.cajan_15801): with phosphorylated residue
  phospho-phosphorylated-CERK1 (C.cajan_16785): with phosphorylated residue
  phospho-phosphorylated-CERK1 (C.cajan_09999): with phosphorylated residue
  phospho-phosphorylated-CERK1 (C.cajan_10024): with phosphorylated residue
Next: step 7

Reaction 2: Fungal recognition by LYP4 step 3: activation of Rac1
Equation: GTP [cytosol] + Rac1GTPase:GDP [plasma membrane] -> GDP [cytosol] + Rac1GTPase:GTP [plasma membrane]
Enzyme or catalyst: chitin:LYP4:phospho-CERK1:RacGEF1 [plasma membrane], guanyl-nucleotide exchange factor activity
Where:
  chitin:LYP4:phospho-CERK1:RacGEF1 = complex of chitin:LYP4, Homologues of phosphorylated-CERK1, Ghost homologue of RacGEF1
  chitin:LYP4 = complex of Ghost homologue of LYP4, chitin (from fungal pathogen)
Next: step 7

Reaction 3: Fungal recognition Step 3: activation of Rac1 by Chitin: CEBiP:-phospho-CERK1:RacGEF1
Equation: GTP [cytosol] + 2 Rac1GTPase:GDP [plasma membrane] -> GDP [cytosol] + Rac1GTPase:GTP [plasma membrane]
Enzyme or catalyst: Chitin:CEBiP:PhosCERK1:RacGEF1 [plasma membrane], guanyl-nucleotide exchange factor activity
Where:
  Chitin:CEBiP:PhosCERK1:RacGEF1 = complex of Ghost homologue of RacGEF1, Homologues of phosphorylated-CERK1, 2xCEBiP:Chitin
  2xCEBiP:Chitin = complex of 2 Ghost homologue of CEBiP, chitin (from fungal pathogen)
Next: step 7

Reaction 4: Bacterial pathogen recognition by LYP4 step 3: activation of Rac1
Equation: GTP [cytosol] + Rac1GTPase:GDP [plasma membrane] -> GDP [cytosol] + Rac1GTPase:GTP [plasma membrane]
Enzyme or catalyst: peptidoglycan:LYP4:Phospho-CERK1:RacGEF1: [plasma membrane], guanyl-nucleotide exchange factor activity
Where:
  peptidoglycan:LYP4:Phospho-CERK1:RacGEF1: = complex of peptidoglycan:LYP4, Homologues of phosphorylated-CERK1, Ghost homologue of RacGEF1
  peptidoglycan:LYP4 = complex of Ghost homologue of LYP4, Peptidoglycan (from bacterial pathogen)
  Peptidoglycan (from bacterial pathogen) = complex of peptidoglycan
  peptidoglycan (as a complex) = complex of peptidoglycan
Next: step 7

Reaction 5: dephosphorylation of Rac1:GTP
Equation: GDP [cytosol] + Rac1GTPase:GTP [plasma membrane] -> GTP [cytosol] + Rac1GTPase:GDP [plasma membrane]
Activated by: C.cajan_42899 [nucleoplasm]

Reaction 6: Bacterial recognition by LYP6 step3:activation of Rac1 by LYP6:phospho-CERK1:RacGEF1
Equation: GTP [cytosol] + Rac1GTPase:GDP [plasma membrane] -> GDP [cytosol] + Rac1GTPase:GTP [plasma membrane]
Enzyme or catalyst: peptidoglycan:LYP6:phospho-CERK1:RacGEF1: [plasma membrane], GTP-dependent protein kinase activity (EC 2.7.11)
Where:
  peptidoglycan:LYP6:phospho-CERK1:RacGEF1: = complex of peptidoglycan:LYP6, Homologues of phosphorylated-CERK1, Ghost homologue of RacGEF1
  peptidoglycan:LYP6 = complex of Ghost homologue of LYP6, Peptidoglycan (from bacterial pathogen)
Next: step 7

Reaction 7: RBOHB generate superoxide in plasma membrane in response to biotic stress
Equation: O2 + NADPH -> NADP+ + H+ + O2.-
Compartment: cytosol
Enzyme or catalyst: Homologues of phosphorylated-RBOHB [plasma membrane], oxidoreductase activity, acting on NAD(P)H (EC 1.6)
Where:
  O2.- = superoxide
  Homologues of phosphorylated-RBOHB = any of phospho-phosphorylated-RBOHB (C.cajan_06799), phospho-phosphorylated-RBOHB (C.cajan_10167)
  phospho-phosphorylated-RBOHB (C.cajan_06799): with phosphorylated residue
  phospho-phosphorylated-RBOHB (C.cajan_10167): with phosphorylated residue

Reaction 8: phosphorylation of SPL11
Equation: Homologues of SPL11 -> Homologues of phosphorylated-SPL11
Compartment: nucleoplasm
Enzyme or catalyst: C.cajan_42899, protein kinase activity
Where:
  Homologues of SPL11 = any of SPL11 (C.cajan_21181), SPL11 (C.cajan_40893)
  Homologues of phosphorylated-SPL11 = any of phospho-phosphorylated-SPL11 (C.cajan_21181), phospho-phosphorylated-SPL11 (C.cajan_40893)
  phospho-phosphorylated-SPL11 (C.cajan_21181): with phosphorylated residue
  phospho-phosphorylated-SPL11 (C.cajan_40893): with phosphorylated residue

Reaction 9: ubiquitination of SPIN6
Equation: C.cajan_42899 -> C.cajan_42899 {ubiquitinylated lysine}
Compartment: nucleoplasm
Enzyme or catalyst: Homologues of phosphorylated-SPL11, ubiquitin-ubiquitin ligase activity

Reaction 10: Superoxide dismutase cytosol
Equation: H+ + O2.- -> O2 + H2O2
Compartment: cytosol
Enzyme or catalyst: Homologues of copper/zinc superoxide dismutase, superoxide dismutase copper chaperone activity
Where:
  Homologues of copper/zinc superoxide dismutase = any of C.cajan_10716, C.cajan_10731, C.cajan_46566, C.cajan_10736, C.cajan_10734
Follows, from another pathway: RBOHs generate superoxide from oxygen in plasma membrane
Leads on, in another pathway, to: Catalase cytosol

Genes (15): C.cajan_06799, C.cajan_09999, C.cajan_10024, C.cajan_10167, C.cajan_10716, C.cajan_10731, C.cajan_10734, C.cajan_10736, C.cajan_12880, C.cajan_15801, C.cajan_16785, C.cajan_21181, C.cajan_40893, C.cajan_42899, C.cajan_46566

These steps make up the pathway: Recognition of fungal and bacterial pathogens and immunity response
Plant Reactome R-CCA-9611432; GO: response to stress (GO:0006950)

Part of: Responses to stimuli: biotic stimuli and stresses